Citrate cycle (TCA cycle) in unclassified Lachnospiraceae (metagenomic species pangenome msp_0433)
Subsystem of Gut microbiome atlas model msp_0433, a genome-scale metabolic model of unclassified Lachnospiraceae (metagenomic species pangenome msp_0433). It holds 10 reactions.
The model file names no subsystems; reactions are grouped by the subsystem or pathway that their identifiers have in BiGG, VMH, KEGG or MetaCyc, so a group may be only a fragment of its pathway.

- H+ + Oxalosuccinate → CO2 + 2-Oxoglutarate in the cytosol. Oxalosuccinate:NADP+ oxidoreductase (decarboxylating) (EC 1.1.1.42), no gene assigned.
- NAD + L-Malate ⇌ NADH + Oxaloacetate + H+ in the cytosol. (S)-malate:NAD+ oxidoreductase (EC 1.1.1.37), no gene assigned.
- ATP + Pyruvate + H2CO3 ⇌ ADP + Phosphate + Oxaloacetate + H+ in the cytosol. Pyruvate:carbon-dioxide ligase (ADP-forming) (EC 6.4.1.1), no gene assigned.
- H2O + Acetyl-CoA + Oxaloacetate → CoA + H+ + Citrate in the cytosol. Citrate oxaloacetate-lyase ((pro-3S)-CH2COO- -> acetyl-CoA) (EC 2.3.3.1, 2.3.3.3, 4.1.3.7), no gene assigned.
- Citrate ⇌ H2O + cis-Aconitate in the cytosol. citrate hydro-lyase (EC 4.2.1.3, 4.2.1.4), no gene assigned.
- Isocitrate ⇌ H2O + cis-Aconitate in the cytosol. isocitrate hydro-lyase (EC 4.2.1.3), no gene assigned.
- L-Malate ⇌ H2O + Fumarate in the cytosol. (S)-Malate hydro-lyase (EC 4.2.1.2), no gene assigned.
- Succinate + Q ⇌ Fumarate + QH2 in the cytosol. Succinate:ubiquinone oxidoreductase (EC 1.3.5.1), no gene assigned.
- NADPH + H+ + Oxalosuccinate → NADP + Isocitrate in the cytosol. Isocitrate:NADP+ oxidoreductase (decarboxylating) (EC 1.1.1.42), no gene assigned.
- NAD + Isocitrate → NADH + CO2 + 2-Oxoglutarate in the cytosol. Isocitrate:NAD+ oxidoreductase (decarboxylating) (EC 1.1.1.41, 1.1.1.286), no gene assigned.